EMBL GEMs Sphingomonas laterariae LNB2: Murein Recycling
Organism: Sphingomonas laterariae LNB2
29 reactions and 19 genes.
The model file names no subsystems; reactions are grouped by the subsystem or pathway that their identifiers have in BiGG, VMH, KEGG or MetaCyc, so a group may be only a fragment of its pathway.

1. Murein D,D-endopeptidase (murein4px4px4p) (periplasm)
   H2O + Three disacharide linked murein units (tetrapeptide crosslinked tetrapeptide (A2pm->D-ala) & tetrapeptide corsslinked tetrapeptide (A2pm->D-ala)) (middle of chain) => Three disacharide linked murein units (tetrapeptide crosslinked tetrapeptide (A2pm->D-ala), one uncrosslinked tetrapaptide) (middle of chain)  (periplasm)

2. Murein lytic transglycosylase (murein4px4p4p) (periplasm)
   Three disacharide linked murein units (tetrapeptide crosslinked tetrapeptide (A2pm->D-ala), one uncrosslinked tetrapaptide) (middle of chain) => N-Acetyl-D-glucosamine(anhydrous)N-Acetylmuramyl-tetrapeptide + Two disacharide linked murein units, tetrapeptide corsslinked tetrapeptide (A2pm->D-ala) (middle of chain)  (periplasm)
   Genes: WP_066700616.1 or WP_089217569.1 or WP_089218335.1 or WP_089219162.1 or WP_089220610.1

3. N-Acetyl-D-glucosamine(anhydrous)N-Acetylmuramyl-tetrapeptide amidase (periplasm)
   N-Acetyl-D-glucosamine(anhydrous)N-Acetylmuramyl-tetrapeptide + H2O => L-alanine-D-glutamate-meso-2,6-diaminoheptanedioate-D-alanine + N-Acetyl-D-glucosamine(anhydrous)N-Acetylmuramic acid  (periplasm)
   Genes: WP_089219317.1

4. GlcNAc-anhMurNAc transport in via proton symport (periplasm)
   N-Acetyl-D-glucosamine(anhydrous)N-Acetylmuramic acid [periplasm] + H+ [periplasm] => N-Acetyl-D-glucosamine(anhydrous)N-Acetylmuramic acid [cytosol] + H+ [cytosol]
   Genes: WP_089217707.1

5. N-Acetyl-D-glucosamine(anhydrous)N-Acetylmuramyl beta -1,4-N-acetylglucosaminidase
   N-Acetyl-D-glucosamine(anhydrous)N-Acetylmuramic acid + H2O => N-Acetyl-D-glucosamine + 1,6-anhydrous-N-Acetylmuramate  (cytosol)
   Genes: WP_089218307.1

6. N-acetylglucosamine kinase, EC 2.7.1.59
   N-Acetyl-D-glucosamine + ATP => N-Acetyl-D-glucosamine 6-phosphate + ADP + H+  (cytosol)

7. 1,6-anhydrous-N-Acetylmuramate kinase
   1,6-anhydrous-N-Acetylmuramate + ATP + H2O => N-acetylmuramate 6-phosphate + ADP + H+  (cytosol)
   Genes: WP_089220249.1

8. GlcNAc-anhMurNAc tetrapeptide transport in via proton symport (periplasm)
   N-Acetyl-D-glucosamine(anhydrous)N-Acetylmuramyl-tetrapeptide [periplasm] + H+ [periplasm] => N-Acetyl-D-glucosamine(anhydrous)N-Acetylmuramyl-tetrapeptide [cytosol] + H+ [cytosol]
   Genes: WP_089217707.1

9. N-Acetyl-D-glucosamine(anhydrous)N-Acetylmuramyl-tetrapeptide amidase
   N-Acetyl-D-glucosamine(anhydrous)N-Acetylmuramyl-tetrapeptide + H2O => L-alanine-D-glutamate-meso-2,6-diaminoheptanedioate-D-alanine + N-Acetyl-D-glucosamine(anhydrous)N-Acetylmuramic acid  (cytosol)
   Genes: WP_089218197.1 or WP_089218911.1 or WP_089219317.1

10. Tetrapeptide L,D-carboxypeptidase
   L-alanine-D-glutamate-meso-2,6-diaminoheptanedioate-D-alanine + H2O => L-alanine-D-glutamate-meso-2,6-diaminoheptanedioate + D-Alanine  (cytosol)
   Genes: WP_089218509.1

11. L-alanyl-gamma-D-glutamyl-meso-diaminopimelate hydrolase
   L-alanine-D-glutamate-meso-2,6-diaminoheptanedioate + H2O => Meso-2,6-Diaminoheptanedioate + L-alanine-D-glutamate  (cytosol)

12. L-alanyl-gamma-glutamate epimerase, EC 5.1.1.20
   L-alanine-D-glutamate <=> L-alanine-L-glutamate  (cytosol)
   Genes: WP_089218924.1

13. L-alanyl-gamma-L-glutamate peptidase, EC 3.4.13.18
   L-alanine-L-glutamate + H2O => L-Alanine + L-Glutamate  (cytosol)

14. UDP-N-acetylmuramate:L-alanyl-gamma-D-glutamyl-meso-diaminopimelate ligase
   L-alanine-D-glutamate-meso-2,6-diaminoheptanedioate + ATP + UDP-N-acetylmuramate => ADP + H+ + Phosphate + UDP-N-acetylmuramoyl-L-alanyl-D-gamma-glutamyl-meso-2,6-diaminopimelate  (cytosol)

15. N-Acetyl-D-glucosamine(anhydrous)N-Acetylmuramyl-tetrapeptide L,D-carboxypeptidase
   N-Acetyl-D-glucosamine(anhydrous)N-Acetylmuramyl-tetrapeptide + H2O => D-Alanine + N-Acetyl-D-glucosamine(anhydrous)N-Acetylmuramyl-tripeptide  (cytosol)
   Genes: WP_089218509.1

16. N-Acetyl-D-glucosamine(anhydrous)N-Acetylmuramyl-tripeptide amidase
   N-Acetyl-D-glucosamine(anhydrous)N-Acetylmuramyl-tripeptide + H2O => L-alanine-D-glutamate-meso-2,6-diaminoheptanedioate + N-Acetyl-D-glucosamine(anhydrous)N-Acetylmuramic acid  (cytosol)
   Genes: WP_089218197.1 or WP_089218911.1 or WP_089219317.1

17. N-Acetyl-D-glucosamine(anhydrous)N-Acetylmuramyl-tripeptide beta -1,4-N-acetylglucosaminidase
   N-Acetyl-D-glucosamine(anhydrous)N-Acetylmuramyl-tripeptide + H2O => N-Acetyl-D-glucosamine + 1,6-anhydrous-N-Acetylmuramyl-tripeptide  (cytosol)
   Genes: WP_089218307.1

18. Anhydrous-N-Acetylmuramyl-tripeptide amidase
   1,6-anhydrous-N-Acetylmuramyl-tripeptide + H2O => L-alanine-D-glutamate-meso-2,6-diaminoheptanedioate + 1,6-anhydrous-N-Acetylmuramate  (cytosol)
   Genes: WP_089218197.1 or WP_089218911.1 or WP_089219317.1

19. N-Acetyl-D-glucosamine(anhydrous)N-Acetylmuramyl-tetrapeptide beta -1,4-N-acetylglucosaminidase
   N-Acetyl-D-glucosamine(anhydrous)N-Acetylmuramyl-tetrapeptide + H2O => N-Acetyl-D-glucosamine + 1,6-anhydrous-N-Acetylmuramyl-tetrapeptide  (cytosol)
   Genes: WP_089218307.1

20. Anhydrous-N-Acetylmuramyl-tetrapeptide amidase
   1,6-anhydrous-N-Acetylmuramyl-tetrapeptide + H2O => L-alanine-D-glutamate-meso-2,6-diaminoheptanedioate-D-alanine + 1,6-anhydrous-N-Acetylmuramate  (cytosol)
   Genes: WP_089218197.1 or WP_089218911.1 or WP_089219317.1

21. Anhydrous-N-Acetylmuramyl-tetrapeptide L,D-carboxypeptidase
   1,6-anhydrous-N-Acetylmuramyl-tetrapeptide + H2O => D-Alanine + 1,6-anhydrous-N-Acetylmuramyl-tripeptide  (cytosol)
   Genes: WP_089218509.1

22. Murein D,D-endopeptidase (murein4px4p) (periplasm)
   H2O + Two disacharide linked murein units, tetrapeptide corsslinked tetrapeptide (A2pm->D-ala) (middle of chain) => Two linked disacharide tetrapeptide murein units (uncrosslinked, middle of chain)  (periplasm)

23. Murein lytic transglycosylase (murein4p4p) (periplasm)
   Two linked disacharide tetrapeptide murein units (uncrosslinked, middle of chain) => 2 N-Acetyl-D-glucosamine(anhydrous)N-Acetylmuramyl-tetrapeptide  (periplasm)
   Genes: WP_066700616.1 or WP_089217569.1 or WP_089218335.1 or WP_089219162.1 or WP_089220610.1

24. Murein L,D-endopeptidase (murein5px3p) (periplasm)
   H2O + Two disacharide linked murein units, pentapeptide corsslinked tripeptide (A2pm->A2pm) (middle of chain) => Two linked disacharide pentapeptide and tripeptide murein units (uncrosslinked, middle of chain)  (periplasm)
   Genes: WP_089219093.1 or WP_089219265.1 or WP_089219319.1 or WP_089220379.1 or WP_089220698.1 or WP_089221351.1

25. Murein lytic transglycosylase (murein4p3p) (periplasm)
   Two linked disacharide tetrapeptide and tripeptide murein units (uncrosslinked, middle of chain) => N-Acetyl-D-glucosamine(anhydrous)N-Acetylmuramyl-tripeptide + N-Acetyl-D-glucosamine(anhydrous)N-Acetylmuramyl-tetrapeptide  (periplasm)
   Genes: WP_066700616.1 or WP_089217569.1 or WP_089218335.1 or WP_089219162.1 or WP_089220610.1

26. N-Acetyl-D-glucosamine(anhydrous)N-Acetylmuramyl-tripeptide amidase (periplasm)
   N-Acetyl-D-glucosamine(anhydrous)N-Acetylmuramyl-tripeptide + H2O => L-alanine-D-glutamate-meso-2,6-diaminoheptanedioate + N-Acetyl-D-glucosamine(anhydrous)N-Acetylmuramic acid  (periplasm)
   Genes: WP_089219317.1

27. Tripeptide (LalaDgluMdap) transport via ABC system (periplasm)
   ATP [cytosol] + H2O [cytosol] + L-alanine-D-glutamate-meso-2,6-diaminoheptanedioate [periplasm] => L-alanine-D-glutamate-meso-2,6-diaminoheptanedioate [cytosol] + ADP [cytosol] + H+ [cytosol] + Phosphate [cytosol]

28. GlcNAc-anhMurNAc tripeptide transport in via proton symport (periplasm)
   N-Acetyl-D-glucosamine(anhydrous)N-Acetylmuramyl-tripeptide [periplasm] + H+ [periplasm] => N-Acetyl-D-glucosamine(anhydrous)N-Acetylmuramyl-tripeptide [cytosol] + H+ [cytosol]
   Genes: WP_089217707.1

29. Murein lytic transglycosylase (murein3p3p) (periplasm)
   Two linked disacharide tripeptide murein units (uncrosslinked, middle of chain) => 2 N-Acetyl-D-glucosamine(anhydrous)N-Acetylmuramyl-tripeptide  (periplasm)
   Genes: WP_066700616.1 or WP_089217569.1 or WP_089218335.1 or WP_089219162.1 or WP_089220610.1

Genes: WP_089218509.1, WP_089218197.1, WP_089218911.1, WP_089219317.1, WP_089218307.1, WP_089217707.1, WP_089218924.1, WP_089220249.1, WP_089219093.1, WP_089219265.1, WP_089219319.1, WP_089220379.1, WP_089220698.1, WP_089221351.1, WP_066700616.1, WP_089217569.1, WP_089218335.1, WP_089219162.1, WP_089220610.1